Vesicle trafficking > post-Golgi trafficking > clathrin coated vesicle (CCV) machinery > AP-1 trans-Golgi network cargo adaptor complex
Vaccinium macrocarpon, MapMan bin assignment (PLAZA 5.0)

Identifier: 22.3.1.2
Parent bin: Vesicle trafficking > post-Golgi trafficking > clathrin coated vesicle (CCV) machinery
Child terms with annotated genes: Vesicle trafficking > post-Golgi trafficking > clathrin coated vesicle (CCV) machinery > AP-1 trans-Golgi network cargo adaptor complex > large subunit gamma (AP1G) (1); Vesicle trafficking > post-Golgi trafficking > clathrin coated vesicle (CCV) machinery > AP-1 trans-Golgi network cargo adaptor complex > large subunit beta (AP1/2B) (2); Vesicle trafficking > post-Golgi trafficking > clathrin coated vesicle (CCV) machinery > AP-1 trans-Golgi network cargo adaptor complex > medium subunit mu (AP1M) (1); Vesicle trafficking > post-Golgi trafficking > clathrin coated vesicle (CCV) machinery > AP-1 trans-Golgi network cargo adaptor complex > small subunit sigma (AP1S) (2)

Vesicle trafficking > post-Golgi trafficking > clathrin coated vesicle (CCV) machinery > AP-1 trans-Golgi network cargo adaptor complex > large subunit gamma (AP1G) (1):
- vmacro01188

Vesicle trafficking > post-Golgi trafficking > clathrin coated vesicle (CCV) machinery > AP-1 trans-Golgi network cargo adaptor complex > large subunit beta (AP1/2B) (2):
- vmacro13146
- vmacro13195

Vesicle trafficking > post-Golgi trafficking > clathrin coated vesicle (CCV) machinery > AP-1 trans-Golgi network cargo adaptor complex > medium subunit mu (AP1M) (1):
vmacro01131

Vesicle trafficking > post-Golgi trafficking > clathrin coated vesicle (CCV) machinery > AP-1 trans-Golgi network cargo adaptor complex > small subunit sigma (AP1S) (2):
vmacro12507 vmacro00780
